Organism: Actinidia chinensis
Source: MapMan bin assignment (PLAZA 5.0)

Genes assigned to this bin (1):
- Actinidia28428

MapMan bin: Phytohormone action > signalling peptides > CRP (cysteine-rich-peptide) category > EC1-peptide activity > EC1-precursor polypeptide
Identifier: 11.10.2.5.1
Parent bin: Phytohormone action > signalling peptides > CRP (cysteine-rich-peptide) category > EC1-peptide activity
